Organism: Bifidobacterium cebidarum. Proteins placed by automatic annotation (unreviewed entries).

Other members. Genes: lspA (F7D08_1827, A0A6I1G7B3)

Pathway: lipoprotein biosynthesis (signal peptide cleavage) (protein modification) in Bifidobacterium cebidarum.
